Organism: Loktanella salsilacus 1A07899, genome GCF_024206795.1 (Alphaproteobacteria); 5 of 11 orthologous groups of one pathway present.

- ThiD, Hydroxymethylpyrimidine/phosphomethylpyrimidine kinase (COG0351; EC 2.7.1.49;EC 2.7.4.7): KBW81_RS03360 (WP_254248996.1, 241 aa)
  4-amino-5-hydroxymethyl-2-methylpyrimidine + ATP = 4-amino-2-methyl-5-(phosphooxymethyl)pyrimidine + ADP + H(+); 4-amino-2-methyl-5-(phosphooxymethyl)pyrimidine + ATP = 4-amino-2-methyl-5-(diphosphooxymethyl)pyrimidine + ADP
- ThiS, Sulfur carrier protein ThiS (COG2104): KBW81_RS03350 (WP_090191325.1, 65 aa)
- ThiE, Thiamine monophosphate synthase (COG0352; EC 2.5.1.3): KBW81_RS03340 (WP_254248333.1, 198 aa), KBW81_RS07660 (WP_254248892.1, 207 aa)
  (1) 2-[(2R,5Z)-2-carboxy-4-methylthiazol-5(2H)-ylidene]ethyl phosphate + 4-amino-2-methyl-5-(diphosphooxymethyl)pyrimidine + 2 H(+) = thiamine phosphate + CO2 + diphosphate. (2) 2-(2-carboxy-4-methylthiazol-5-yl)ethyl phosphate + 4-amino-2-methyl-5-(diphosphooxymethyl)pyrimidine + 2 H(+) = thiamine phosphate + CO2 + diphosphate. (3) 4-methyl-5-(2-phosphooxyethyl)-thiazole + 4-amino-2-methyl-5-(diphosphooxymethyl)pyrimidine + H(+) = thiamine phosphate + diphosphate
- ThiG, Thiazole synthase ThiGH, ThiG subunit (COG2022; EC 2.8.1.10): KBW81_RS03345 (WP_254248334.1, 257 aa)
  [ThiS sulfur-carrier protein]-C-terminal-Gly-aminoethanethioate + 2-iminoacetate + 1-deoxy-D-xylulose 5-phosphate = [ThiS sulfur-carrier protein]-C-terminal Gly-Gly + 2-[(2R,5Z)-2-carboxy-4-methylthiazol-5(2H)-ylidene]ethyl phosphate + 2 H2O + H(+)
- ThiN, Thiamine pyrophosphokinase (COG1564; EC 2.7.6.2): KBW81_RS04420 (WP_254248480.1, 226 aa)
  thiamine + ATP = thiamine diphosphate + AMP + H(+)
Not found in this genome: ThiC (COG0422), ThiI (COG0301), ThiH (COG1060), ThiL (COG0611), ThiM (COG2145), ThiR (COG1992)

Pathway or system: Thiamine biosynthesis.
